Organism: Fuerstiella marisgermanici NH11, genome GCF_001983935.1 (Planctomycetota); 10 of 12 orthologous groups of one pathway present.

- ModA, ABC-type molybdate transport system, periplasmic component (COG0725): Fuma_RS11280 (WP_145944110.1, 553 aa)
- MoaA, GTP 3',8-cyclase MoaA (COG2896; EC 4.1.99.22): Fuma_RS16620 (WP_229360934.1, 345 aa)
- MoaC, Molybdenum cofactor biosynthesis enzyme MoaC (COG0315; EC 4.6.1.17): Fuma_RS08265 (WP_077023705.1, 158 aa)
- MoaE, Molybdopterin synthase catalytic subunit MoaE (COG0314; EC 2.8.1.12): Fuma_RS16615 (WP_077025117.1, 152 aa)
- MoaD, Molybdopterin synthase sulfur carrier subunit MoaD (COG1977; EC 2.8.1.12): Fuma_RS02000 (WP_077022656.1, 94 aa), Fuma_RS24895 (WP_077026505.1, 81 aa), Fuma_RS25040 (WP_145944368.1, 90 aa)
- MobA, Molybdopterin-guanine dinucleotide biosynthesis protein A (COG0746; EC 2.7.7.77): Fuma_RS31895 (WP_077027670.1, 225 aa)
- MobB, Molybdopterin-guanine dinucleotide biosynthesis adapter protein (COG1763): Fuma_RS15550 (WP_077024932.1, 186 aa)
- ThiF, Molybdopterin biosynthesis adenylyltransferase (COG0476; EC 2.7.7.80): Fuma_RS00970 (WP_077022484.1, 250 aa), Fuma_RS02725 (WP_077022778.1, 345 aa)
- MoeA, Molybdopterin Mo-transferase (COG0303; EC 2.10.1.1): Fuma_RS03195 (WP_145943941.1, 404 aa)
- MoaB, Molybdopterin adenylyltransferase MoaB/MogA (COG0521; EC 2.7.7.75): Fuma_RS00070 (WP_077022342.1, 176 aa)
Not found in this genome: ModB (COG4149), ModC (COG4148)

Pathway or system: Molybdopterin biosynthesis.
